One subsystem of EMBL GEMs Rhodomicrobium vannielii ATCC 17100, a genome-scale metabolic model of Rhodomicrobium vannielii ATCC 17100: 3 reactions and 3 genes.
The model file names no subsystems; reactions are grouped by the subsystem or pathway that their identifiers have in BiGG, VMH, KEGG or MetaCyc, so a group may be only a fragment of its pathway.

- Dihydroxyacetone phosphate => Methylglyoxal + Phosphate in the cytosol. Methylglyoxal synthase (EC 4.2.3.3), encoded by WP_013418402.1 (can also be spontaneous).
- H+ + Methylglyoxal + NADPH => L-Lactaldehyde + NADP+ in the cytosol. L-Lactaldehyde:NADP+ 1-oxidoreductase (EC 1.2.1.49), no gene assigned.
- Reduced glutathione + Methylglyoxal => (R)-S-Lactoylglutathione in the cytosol. Lactoylglutathione lyase (EC 4.4.1.5), encoded by WP_013418198.1 or WP_013418452.1.

Subsystem: Methylglyoxal Metabolism